A KEGG organism pathway
Organism: Miniopterus natalensis (Natal long-fingered bat) (Eukaryotes > Animals > Mammals > Chiroptera)
Projected from a reference pathway through KEGG orthologs, so not all of it need apply to this organism.

[Interactions and regulation (reference wiring, genes placed by orthology)]
RORA/RORB/RORC is linked to NFIL3, BMAL1 and CRY2/CRY1 (relation type not given).
CREB1 is linked to PER1/PER2/PER3 (relation type not given).
NR1D1/NR1D2 is linked to NFIL3, BMAL1 and CRY2/CRY1 (relation type not given).
NFIL3 is linked to RORA/RORB/RORC, NR1D1/NR1D2 and PER1/PER2/PER3 (relation type not given).
BHLHE40/BHLHE41 is linked to BMAL1 (relation type not given).
DBP is linked to RORA/RORB/RORC, NR1D1/NR1D2 and PER1/PER2/PER3 (relation type not given).
The complex of CRY2/CRY1 + PER2 + CSNK1D/CSNK1E is linked to the complex of BMAL1 + CLOCK/NPAS2 (relation type not given).
The complex of BMAL1 + CLOCK/NPAS2 is linked to CRY2/CRY1, PER1/PER2/PER3, BHLHE40/BHLHE41, DBP and NR1D1/NR1D2 (relation type not given).
CSNK1D/CSNK1E is linked to PER1/PER2/PER3 (relation type not given).
The complex of RBX1/CUL1/SKP1 + FBXW11/BTRC is linked to PER1/PER2/PER3 (relation type not given).
The complex of RBX1/CUL1/SKP1 + FBXL21 is linked to CRY2/CRY1 (relation type not given).
FBXL21 is linked to FBXL3 (relation type not given).
The complex of RBX1/CUL1/SKP1 + FBXL3 is linked to CRY2/CRY1 (relation type not given).
PRKAA2 group (PRKAA2, PRKAA1, PRKAB1, PRKAB2, PRKAG3, PRKAG2, PRKAG1) is linked to CRY2/CRY1 (relation type not given).

[Genes]
CLOCK (107532833): circadian locomoter output cycles protein kaput isoform X1 [K02223; EC 2.3.1.48]
CRY2 (107530331): cryptochrome [K02295]
CRY1 (107545142): cryptochrome [K02295]
BMAL1 (107546722): aryl hydrocarbon receptor nuclear translocator-like protein 1 [K02296]
PER2 (107530033): period circadian protein 2 [K02633]
SKP1 (107525395): S-phase kinase-associated protein 1 [K03094]
CUL1 (107523767): cullin-1 isoform X1 [K03347]
FBXW11 (107535702): F-box/WD repeat-containing protein 11 isoform X1 [K03362]
BTRC (107542570): F-box/WD repeat-containing protein 1A isoform X1 [K03362]
NR1D1 (107528999): nuclear receptor subfamily 1 group D member 1 [K03728]
BHLHE40 (107529146): class E basic helix-loop-helix protein 40 [K03729]
BHLHE41 (107525315): class E basic helix-loop-helix protein 41 [K03730]
RBX1 (107531277): E3 ubiquitin-protein ligase RBX1 [K03868; EC 2.3.2.32]
CREB1 (107524712): cyclic AMP-responsive element-binding protein 1 isoform X1 [K05870]
PRKAA2 (107530645): 5'-AMP-activated protein kinase catalytic subunit alpha-2 [K07198; EC 2.7.11.31]
PRKAA1 (107545893): 5'-AMP-activated protein kinase catalytic subunit alpha-1 [K07198; EC 2.7.11.31]
PRKAB1 (107528511): 5'-AMP-activated protein kinase subunit beta-1 isoform X1 [K07199]
PRKAB2 (107543870): 5'-AMP-activated protein kinase subunit beta-2 [K07199]
PRKAG3 (107524851): 5'-AMP-activated protein kinase subunit gamma-3 [K07200]
PRKAG2 (107524897): 5'-AMP-activated protein kinase subunit gamma-2 isoform X1 [K07200]
PRKAG1 (107528241): 5'-AMP-activated protein kinase subunit gamma-1 isoform X1 [K07200]
NR1D2 (107526364): nuclear receptor subfamily 1 group D member 2 [K08531]
RORA (107533760): nuclear receptor ROR-alpha [K08532]
RORB (107545040): nuclear receptor ROR-beta [K08533]
RORC (107540772): nuclear receptor ROR-gamma isoform X1 [K08534]
CSNK1D (107539077): casein kinase I isoform X1 [K08959; EC 2.7.11.1]
CSNK1E (107544538): casein kinase I isoform X1 [K08960; EC 2.7.11.1]
NPAS2 (107532690): neuronal PAS domain-containing protein 2 [K09026]
DBP (107531811): D site-binding protein [K09056]
NFIL3 (107529173): nuclear factor interleukin-3-regulated protein [K09059]
FBXL3 (107539872): F-box and leucine-rich repeat protein 3 [K10269]
FBXL21 (107525374): F-box and leucine-rich repeat protein 21 [K10287]
PER1 (107544586): period circadian protein 1 [K21944]
PER3 (107538418): period circadian protein 3 [K21945]

The pathway described above: Circadian rhythm - Miniopterus natalensis (Natal long-fingered bat)
KEGG pathway mna04710
Class: Organismal Systems > Environmental adaptation
